Pathway: Nonribosomal peptide structures - Hartmannibacter diazotrophicus
KEGG pathway hdi01054
Organism: Hartmannibacter diazotrophicus (Prokaryotes > Bacteria > Alphaproteobacteria > Hartmannibacter)
Genes are placed on KEGG's reference pathway by orthology. The organism may not use every step.
Class: Metabolism > Metabolism of terpenoids and polyketides

## Genes
HDIA_4350: Aspartate racemase [K01779; EC 5.1.1.13]

## Compounds on the reference map, across all species
L-Serine; Viomycin; Bleomycin B2; Microcystin LR; Gramicidin S; Pristinamycin IA; Mycosubtilin; Tyrocidine; Fengycin; Surfactin; Lichenysin D; Iturin A; Bacillomycin D; Syringomycin; Bacitracin A; Aminomalonyl-[acp]; Colibactin
